Protein modification > targeting peptide maturation > endomembrane system > gamma secretase complex > component APH1
Setaria viridis, MapMan bin assignment (PLAZA 5.0)

Identifier: 18.11.1.5.4
Parent bin: Protein modification > targeting peptide maturation > endomembrane system > gamma secretase complex

Genes assigned to this bin (1):
- LOC117842042 (gamma-secretase subunit APH1-like)
